AGORA2 Olegusella massiliensis DSM 101849: Fructose and mannose metabolism
Organism: Olegusella massiliensis DSM 101849
4 reactions and 3 genes.
Reactions are grouped by the subsystem they have in other AGORA2 strains.

reaction | equation | compartment | EC | gene rule | PMID
D-Fructose 1-Phosphate D-Glyceraldehyde-3-Phosphate-Lyase | D-Fructose 1-phosphate <=> Dihydroxyacetone phosphate + D-Glyceraldehyde | cytoplasm | 4.1.2.13 | BN4314_RS06240 | -
Hexokinase (D-Mannose:ATP) | ATP + D-Mannose => ADP + H+ + D-Mannose 6-phosphate | cytoplasm | 2.7.1.1, 2.7.1.7 | - | -
Mannose-6-Phosphate Isomerase | D-Mannose 6-phosphate <=> D-Fructose 6-phosphate | cytoplasm | 5.3.1.8 | BN4314_RS03750 | -
Hexokinase (D-Fructose:ATP) | ATP + D-Fructose => ADP + D-Fructose 6-phosphate + H+ | cytoplasm | 2.7.1.1, 2.7.1.4 | BN4314_RS03820 | -